# Biosynthesis of various plant secondary metabolites - Marinimicrobium sp. C6131
KEGG pathway mke00999
Organism: Marinimicrobium sp. C6131 (Prokaryotes > Bacteria > other Gammaproteobacteria > Marinimicrobium)
Projected from a reference pathway through KEGG orthologs, so not all of it need apply to this organism.
Class: Metabolism > Biosynthesis of other secondary metabolites

Reactions
- L-Methionine => S-Adenosyl-L-methionine. Orthophosphate + Diphosphate + S-Adenosyl-L-methionine <=> ATP + L-Methionine + H2O (R00177, EC 2.5.1.6). Catalysed by S-adenosylmethionine synthetase: metK (OOT55_12140).
- cis-beta-D-Glucosyl-2-hydroxycinnamate => cis-2-Hydroxycinnamate. cis-beta-D-Glucosyl-2-hydroxycinnamate + H2O <=> cis-2-Hydroxycinnamate + D-Glucose (R04998, EC 3.2.1.21). Catalysed by beta-glucosidase: OOT55_06380, OOT55_12010, bglX (OOT55_15270).
- 3-Dehydroshikimate => 3,5-Dehydroshikimate. 3-Dehydroshikimate + NADP+ <=> 3,5-Dehydroshikimate + NADPH + H+ (R12885, EC 1.1.1.25). Catalysed by shikimate dehydrogenase: aroE (OOT55_14145).
